MapMan bin: Photosynthesis > photophosphorylation > chlororespiration > NADH dehydrogenase-like (NDH) complex > subcomplex B > component PnsB4/NDF6
Species: Aquilegia oxysepala
Database: MapMan bin assignment (PLAZA 5.0)
Identifier: 1.1.8.1.3.4
Parent bin: Photosynthesis > photophosphorylation > chlororespiration > NADH dehydrogenase-like (NDH) complex > subcomplex B

Genes assigned to this bin (1):
- Aqoxy3G00483
